cytokinins 9-N-glucoside biosynthesis

Organism: Eucalyptus grandis
Source: EgrandisCyc enzyme list, placed on PMN pathways by enzyme name (computationally predicted pathway/genome database)

Identifier: PWY-2901
Pathway class: Cytokinin Biosynthesis; Metabolic Clusters
Evidence in the reference record: experimental
References: PMID 15342621

Summary (from the reference record of this pathway):
Several types of cytokinins conjugation exist which render cytokinins inactive. When plants are subjected to high levels of cytokinin application, high levels of N-glucosides are detected. In contrast to the O-glucosides, the 7-N- and 9-N-glucosides are resistant to glucosidases, and this feature, together with their accimilation in the plant, has led to the suggestion that N-glucosylation is involved in detoxification [PMID 15342621].

Reaction steps:
1. UDP-α-D-glucose + cis-zeatin => H+ + cis-zeatin-9-N-glucoside + UDP (EC 2.4.1; RXN-4734)
   enzyme: cis-zeatin UDP glycosyltransferase, encoded by Eucgr.G03010, Eucgr.G03013, Eucgr.G03008, Eucgr.G03014, Eucgr.L02290, Eucgr.J00971, Eucgr.J00970, Eucgr.J00972, Eucgr.J00973
2. UDP-α-D-glucose + kinetin => H+ + kinetin-9-N-glucoside + UDP (EC 2.4.1; RXN-4732)
   enzyme: kinetin UDP glycosyltransferase, encoded by Eucgr.G03010, Eucgr.G03013, Eucgr.G03008, Eucgr.G03014, Eucgr.L02290, Eucgr.J00971, Eucgr.J00970, Eucgr.J00972, Eucgr.J00973
3. UDP-α-D-glucose + benzyladenine => H+ + benzyladenine-9-N-glucoside + UDP (EC 2.4.1; RXN-4730)
   enzyme: benzyladenine UDP glycosyltransferase, encoded by Eucgr.G03010, Eucgr.G03013, Eucgr.G03008, Eucgr.G03014, Eucgr.L02290, Eucgr.J00971, Eucgr.J00970, Eucgr.J00972, Eucgr.J00973
4. UDP-α-D-glucose + N6-dimethylallyladenine => H+ + isopentenyladenine-9-N-glucoside + UDP (EC 2.4.1; RXN-4728)
   enzyme: isopentenyladenine UDP glycosyltransferase, encoded by Eucgr.G03010, Eucgr.G03013, Eucgr.G03008, Eucgr.G03014, Eucgr.L02290, Eucgr.J00971, Eucgr.J00970, Eucgr.J00972, Eucgr.J00973
5. UDP-α-D-glucose + dihydrozeatin => H+ + dihydrozeatin-9-N-glucoside + UDP (EC 2.4.1; RXN-4725)
   enzyme: dihydrozeatin UDP glycosyltransferase, encoded by Eucgr.G03010, Eucgr.G03013, Eucgr.G03008, Eucgr.G03014, Eucgr.L02290, Eucgr.J00971, Eucgr.J00970, Eucgr.J00972, Eucgr.J00973
6. UDP-α-D-glucose + trans-zeatin => H+ + trans-zeatin-9-N-glucoside + UDP (EC 2.4.1; RXN-4722)
   enzyme: trans-zeatin UDP glycosyltransferase, encoded by Eucgr.G03010, Eucgr.G03013, Eucgr.G03008, Eucgr.G03014, Eucgr.L02290, Eucgr.J00971, Eucgr.J00970, Eucgr.J00972, Eucgr.J00973

Genes (9): Eucgr.G03010, Eucgr.G03013, Eucgr.G03008, Eucgr.G03014, Eucgr.L02290, Eucgr.J00971, Eucgr.J00970, Eucgr.J00972, Eucgr.J00973
